Protein glycosylation in Micromonospora parathelypteridis

Class: Protein modification. Proteins placed by automatic annotation (unreviewed entries).

Other members. Genes: HNR20_003488 (A0A840VPF3)
